16bestgem Heterosigma akashiwo: glycine cleavage
Organism: Heterosigma akashiwo
3 reactions and 11 genes.

1. P-protein
   glycine + a [glycine-cleavage complex H protein] N6-[(R)-lipoyl]-L-lysine + H+ ⇌ a [glycine-cleavage complex H protein] N6-aminomethyldihydrolipoyl-L-lysine + CO2  (cytosol)
   Genes: (H_akashiwo_Contig1072_3_1) or (H_akashiwo_Contig2762_3_1 and H_akashiwo_Contig1215_2_1 and H_akashiwo_Contig1215_3_1 and H_akashiwo_Contig2762_1_1) or (H_akashiwo_Contig8_139_1) or (H_akashiwo_Contig2762_3_1 and H_akashiwo_Contig1215_2_1)

2. S-aminomethyldihydrolipoylprotein:(6S)-tetrahydrofolate aminomethyltransferase (ammonia-forming)
   a [glycine-cleavage complex H protein] N6-aminomethyldihydrolipoyl-L-lysine + a tetrahydrofolate ⇌ a [glycine-cleavage complex H protein] N6-dihydrolipoyl-L-lysine + a 5,10-methylenetetrahydrofolate + ammonium  (cytosol)
   Genes: (H_akashiwo_Contig1927_2_1) or (H_akashiwo_Contig1927_1_1)

3. RXN-8629
   a [glycine-cleavage complex H protein] N6-dihydrolipoyl-L-lysine + NAD+ ⇌ a [glycine-cleavage complex H protein] N6-[(R)-lipoyl]-L-lysine + NADH + H+  (cytosol)
   Genes: (H_akashiwo_Contig192_26_1) or (H_akashiwo_Contig1072_3_1) or (H_akashiwo_Contig143_13_2) or (H_akashiwo_Contig3669_3_1)